One subsystem of EMBL GEMs Rhodospira trueperi ATCC 700224, a genome-scale metabolic model of Rhodospira trueperi ATCC 700224: 4 reactions and 4 genes.
The model file names no subsystems; reactions are grouped by the subsystem or pathway that their identifiers have in BiGG, VMH, KEGG or MetaCyc, so a group may be only a fragment of its pathway.

- L-Alanine + H2O + Nicotinamide adenine dinucleotide → H+ + Nicotinamide adenine dinucleotide - reduced + Ammonium + Pyruvate in the cytosol. L-alanine dehydrogenase (EC 1.4.1.1), encoded by WP_092780333.1.
- N2-Acetyl-L-ornithine + L-Glutamate ⇌ N-Acetyl-L-glutamate + Ornithine in the cytosol. Ornithine transacetylase (EC 2.3.1.35), encoded by WP_092780417.1 or WP_092786855.1.
- ATP + Coenzyme A + 4-Hydroxyphenylacetate → AMP + Diphosphate + 4 Hydroxyphenylacetyl CoA C29H42N7O18P3S in the cytosol. Phenylacetate-CoA ligase (hydroxyphenylacetate) (EC 6.2.1.-), encoded by WP_092780893.1.
- ATP + Coenzyme A + Indole 3 acetate → AMP + Diphosphate + S-2-(indol-3-yl)acetyl-CoA in the cytosol. Phenylacetate-CoA ligase (indoleacetate), encoded by WP_092780893.1.

Genes: WP_092780333.1, WP_092780417.1, WP_092786855.1, WP_092780893.1

Subsystem: Amino Acid Metabolism